MapMan bin: Photosynthesis > photophosphorylation > chlororespiration > NADH dehydrogenase-like (NDH) complex > electron donor-binding subcomplex E > component NdhS
Species: Populus trichocarpa
Database: MapMan bin assignment (PLAZA 5.0)
Identifier: 1.1.8.1.5.1
Parent bin: Photosynthesis > photophosphorylation > chlororespiration > NADH dehydrogenase-like (NDH) complex > electron donor-binding subcomplex E

Genes assigned to this bin (2):
- LOC7467088 (NAD(P)H-quinone oxidoreductase subunit S, chloroplastic)
- LOC7497847 (NAD(P)H-quinone oxidoreductase subunit S, chloroplastic)
